# Lipid metabolism > fatty acid biosynthesis > acetyl-CoA generation > malonyl-CoA decarboxylase

Organism: Tarenaya hassleriana
Source: MapMan bin assignment (PLAZA 5.0)

Genes assigned to this bin (1):
- THA.LOC104812977

Identifier: 5.1.2.4
Parent bin: Lipid metabolism > fatty acid biosynthesis > acetyl-CoA generation
